One subsystem of Limnobacter_thiooxidans (zimmermann-kogadeeva-group/Practical_Metabolic_modelling), a genome-scale metabolic model of Limnobacter thiooxidans: 4 reactions and 4 genes.
The model file names no subsystems; reactions are grouped by the subsystem or pathway that their identifiers have in BiGG, VMH, KEGG or MetaCyc, so a group may be only a fragment of its pathway.

1. ABFPT2
   ATP + Beta-D-fructose -> ADP + D-Fructose 6-phosphate + H+  (cytosol)

2. D Fructose 1 phosphate D glyceraldehyde 3 phosphate lyase, EC 4.1.2.13
   D-Fructose 1-phosphate <-> Dihydroxyacetone phosphate + D-Glyceraldehyde  (cytosol)
   Genes: contig_1_2137
   Rhea 30851, 30852; KEGG R02568; MetaNetX MNXR99460

3. Mannose 1 phosphate guanylyltransferase, EC 2.7.7.13
   GTP + H+ + D-Mannose 1-phosphate -> GDP-D-mannose + Diphosphate  (cytosol)
   Genes: contig_1_2217 or contig_1_2557
   Rhea 15229, 15230; KEGG R00885; MetaNetX MNXR101375

4. D sorbitol dehydrogenase  D fructose producing, EC 1.1.1.14, 1.1.1.15
   NAD+ + D-Sorbitol -> D-Fructose + H+ + NADH  (cytosol)
   Genes: contig_1_1632
   Rhea 33031, 33032; KEGG R00875; MetaNetX MNXR104283

Subsystem: Fructose and mannose metabolism